MapMan bin: Protein modification > protein folding > peptidyl-prolyl isomerase (Parvulin)
Species: Solanum lycopersicum
Database: MapMan bin assignment (MapMan store resource 539)
Identifier: 18.13.4
Parent bin: Protein modification > protein folding

Genes assigned to this bin (4):
- LOC101250363 (peptidyl-prolyl cis-trans isomerase Pin1)
- LOC101255076 (rhodanese-like/PpiC domain-containing protein 12, chloroplastic)
- LOC101255071 (uncharacterized LOC101255071)
- LOC101245005 (peptidyl-prolyl cis-trans isomerase Pin1)
